# Inositol phosphate metabolism - Methanosarcina siciliae C2J
KEGG pathway msj00562
Organism: Methanosarcina siciliae C2J (Prokaryotes > Archaea > Methanobacteriota > Methanosarcina)
The steps and any description are KEGG's general ones. This genome's genes are matched to them by orthology.
Class: Metabolism > Carbohydrate metabolism

Reactions
1D-myo-Inositol 3-phosphate => myo-Inositol. 1D-myo-Inositol 3-phosphate + H2O <=> myo-Inositol + Orthophosphate (R01187, EC 3.1.3.25). Catalysed by myo-inositol-1(or 4)-monophosphatase: MSSAC_2555.
Inositol 1-phosphate => myo-Inositol. Inositol 1-phosphate + H2O <=> myo-Inositol + Orthophosphate (R01185, EC 3.1.3.25). Catalysed by myo-inositol-1(or 4)-monophosphatase: MSSAC_2555.
Glycerone phosphate => D-Glyceraldehyde 3-phosphate. D-Glyceraldehyde 3-phosphate <=> Glycerone phosphate (R01015, EC 5.3.1.1). Catalysed by triosephosphate isomerase (TIM): MSSAC_0047.
myo-Inositol 4-phosphate => myo-Inositol. myo-Inositol 4-phosphate + H2O <=> myo-Inositol + Orthophosphate (R01186, EC 3.1.3.25). Catalysed by myo-inositol-1(or 4)-monophosphatase: MSSAC_2555.
D-Glucose 6-phosphate <=> 1D-myo-Inositol 3-phosphate (R07324, EC 5.5.1.4). Catalysed by myo-inositol-1-phosphate synthase: MSSAC_2274, MSSAC_4383.
